L-methionine biosynthesis via de novo pathway in Shewanella canadensis

Class: Amino-acid biosynthesis. Proteins placed by automatic annotation (unreviewed entries).

Sub-pathway: L-homoserine from L-aspartate
Step 1 of 3: aspartate kinase (EC 2.7.2.4). Genes: lysC (EKG38_02025, A0A431WZ86)
  L-aspartate + ATP = 4-phospho-L-aspartate + ADP [RHEA:23776]
Step 1 of 3: aspartate kinase (EC 2.7.2.4); homoserine dehydrogenase (EC 1.1.1.3). Genes: EKG38_09035 (A0A3S0KW83), EKG38_17040 (A0A431WRB7)
  L-aspartate + ATP = 4-phospho-L-aspartate + ADP [RHEA:23776]
  L-homoserine + NAD(+) = L-aspartate 4-semialdehyde + NADH + H(+) [RHEA:15757]
  L-homoserine + NADP(+) = L-aspartate 4-semialdehyde + NADPH + H(+) [RHEA:15761]
Step 2 of 3: aspartate-semialdehyde dehydrogenase (EC 1.2.1.11). Genes: asd (EKG38_22175, A0A3S0KSJ3)
  L-aspartate 4-semialdehyde + phosphate + NADP(+) = 4-phospho-L-aspartate + NADPH + H(+) [RHEA:24284]

Sub-pathway: L-methionine from L-homocysteine (MetE route)
Step 1 of 1: 5-methyltetrahydropteroyltriglutamate--homocysteine S-methyltransferase (EC 2.1.1.14). Genes: metE (EKG38_03860, A0A431WWW9)
  5-methyltetrahydropteroyltri-L-glutamate + L-homocysteine = tetrahydropteroyltri-L-glutamate + L-methionine [RHEA:21196]

Sub-pathway: L-methionine from L-homocysteine (MetH route)
Step 1 of 1: methionine synthase (EC 2.1.1.13). Genes: EKG38_04780 (A0A3S0J8D1)
  (6S)-5-methyl-5,6,7,8-tetrahydrofolate + L-homocysteine = (6S)-5,6,7,8-tetrahydrofolate + L-methionine [RHEA:11172]

Sub-pathway: O-succinyl-L-homoserine from L-homoserine
Step 1 of 1: homoserine O-succinyltransferase (EC 2.3.1.46). Genes: metAS (EKG38_13420, A0A431WSX8)
  L-homoserine + succinyl-CoA = O-succinyl-L-homoserine + CoA [RHEA:22008]
